A KEGG organism pathway
Organism: Hydrogenophilus thermoluteolus (Prokaryotes > Bacteria > other Pseudomonadota > Hydrogenophilus)
Genes are placed on KEGG's reference pathway by orthology. The organism may not use every step.

## Reaction sequence 1 (genes listed for only part of it)
(1) D-Erythrose 4-phosphate <=> 4-Phospho-D-erythronate. Reaction R01825. No gene is listed for this step.
(2) 4-Phospho-D-erythronate <=> 2-Oxo-3-hydroxy-4-phosphobutanoate. Reaction R04210. No gene is listed for this step.
(3) 2-Oxo-3-hydroxy-4-phosphobutanoate <=> O-Phospho-4-hydroxy-L-threonine. O-Phospho-4-hydroxy-L-threonine + 2-Oxoglutarate <=> 2-Oxo-3-hydroxy-4-phosphobutanoate + L-Glutamate (R05085, EC 2.6.1.52). Catalysed by phosphoserine aminotransferase: HPTL_1837.
(4) O-Phospho-4-hydroxy-L-threonine => 2-Amino-3-oxo-4-phosphonooxybutyrate. O-Phospho-4-hydroxy-L-threonine + NAD+ <=> 2-Amino-3-oxo-4-phosphonooxybutyrate + NADH + H+ (R05681, EC 1.1.1.262). Catalysed by 4-hydroxythreonine-4-phosphate dehydrogenase: HPTL_1251.
(5) 2-Amino-3-oxo-4-phosphonooxybutyrate => 3-Amino-2-oxopropyl phosphate. 2-Amino-3-oxo-4-phosphonooxybutyrate <=> 3-Amino-2-oxopropyl phosphate + CO2 (R07406, EC 1.1.1.262). Catalysed by 4-hydroxythreonine-4-phosphate dehydrogenase: HPTL_1251.
(6) 3-Amino-2-oxopropyl phosphate => Pyridoxine phosphate. 3-Amino-2-oxopropyl phosphate + 1-Deoxy-D-xylulose 5-phosphate <=> Pyridoxine phosphate + Orthophosphate + 2 H2O (R05838, EC 2.6.99.2). Catalysed by pyridoxine 5-phosphate synthase: HPTL_0364.
(7) Pyridoxine phosphate => Pyridoxal phosphate. Pyridoxine phosphate + Oxygen <=> Hydrogen peroxide + Pyridoxal phosphate (R00278, EC 1.4.3.5). Catalysed by pyridoxamine 5'-phosphate oxidase: pdxH (HPTL_0041).

## Further reactions
- O-Phospho-4-hydroxy-L-threonine => 4-Hydroxy-L-threonine. O-Phospho-4-hydroxy-L-threonine + H2O <=> 4-Hydroxy-L-threonine + Orthophosphate (R05086, EC 4.2.3.1). Catalysed by threonine synthase: thrC (HPTL_1035).
- Pyridoxine <=> Pyridoxal. Pyridoxine + Oxygen <=> Pyridoxal + Hydrogen peroxide (R01711, EC 1.4.3.5). Catalysed by pyridoxamine 5'-phosphate oxidase: pdxH.
- Pyridoxamine phosphate => Pyridoxal phosphate. Pyridoxamine phosphate + H2O + Oxygen <=> Pyridoxal phosphate + Ammonia + Hydrogen peroxide (R00277, EC 1.4.3.5). Catalysed by pyridoxamine 5'-phosphate oxidase: pdxH.
- Pyridoxamine <=> Pyridoxal. Pyridoxamine + H2O + Oxygen <=> Pyridoxal + Ammonia + Hydrogen peroxide (R01710, EC 1.4.3.5). Catalysed by pyridoxamine 5'-phosphate oxidase: pdxH.

Name of this pathway: Vitamin B6 metabolism - Hydrogenophilus thermoluteolus
KEGG pathway htl00750
Class: Metabolism > Metabolism of cofactors and vitamins
